Ubiquinone and other terpenoid-quinone biosynthesis - Sphingomonas xanthus
KEGG pathway sxa00130
Organism: Sphingomonas xanthus (Prokaryotes > Bacteria > Alphaproteobacteria > Sphingomonas)
Derived from the reference map by orthology, which does not show that the pathway is active here.
Class: Metabolism > Metabolism of cofactors and vitamins

## Ubiquinone biosynthesis, prokaryotes, chorismate (+ polyprenyl-PP) => ubiquinol (module M00117, partly present)
Step 1: Chorismate <=> 4-Hydroxybenzoate. Reaction R01302. No gene is listed for this step.
Step 2: 4-Hydroxybenzoate + all-trans-Polyprenyl diphosphate => 4-Hydroxy-3-polyprenylbenzoate. all-trans-Polyprenyl diphosphate + 4-Hydroxybenzoate <=> 4-Hydroxy-3-polyprenylbenzoate + Diphosphate (R05000, EC 2.5.1.39). Catalysed by 4-hydroxybenzoate polyprenyltransferase: FMM02_04035.
Step 3: 4-Hydroxy-3-polyprenylbenzoate => 2-Polyprenylphenol. Reaction R04985. No gene is listed for this step.
Step 4: 2-Polyprenylphenol => 2-Polyprenyl-6-hydroxyphenol. Reaction R08768. No gene is listed for this step.
Step 5: 2-Polyprenyl-6-hydroxyphenol => 2-Polyprenyl-6-methoxyphenol. 2-Polyprenyl-6-hydroxyphenol + S-Adenosyl-L-methionine <=> 2-Polyprenyl-6-methoxyphenol + S-Adenosyl-L-homocysteine (R08769, EC 2.1.1.222). Catalysed by 2-polyprenyl-6-hydroxyphenyl methylase / 3-demethylubiquinone-9 3-methyltransferase: ubiG (FMM02_04230).
Step 6: 2-Polyprenyl-6-methoxyphenol => 2-Methoxy-6-all-trans-polyprenyl-1,4-benzoquinol. 2-Polyprenyl-6-methoxyphenol + Oxygen <=> 2-Methoxy-6-all-trans-polyprenyl-1,4-benzoquinol + H2O (R12658, EC 1.14.13.-). Catalysed by 2-octaprenyl-6-methoxyphenol hydroxylase: FMM02_05880.
Step 7: 2-Methoxy-6-all-trans-polyprenyl-1,4-benzoquinol => 5-Methoxy-2-methyl-3-(all-trans-polyprenyl)benzene-1,4-diol. S-Adenosyl-L-methionine + 2-Methoxy-6-all-trans-polyprenyl-1,4-benzoquinol <=> S-Adenosyl-L-homocysteine + 5-Methoxy-2-methyl-3-(all-trans-polyprenyl)benzene-1,4-diol (R09737, EC 2.1.1.201). Catalysed by demethylmenaquinone methyltransferase / 2-methoxy-6-polyprenyl-1,4-benzoquinol methylase: FMM02_01800.
Step 8: 5-Methoxy-2-methyl-3-(all-trans-polyprenyl)benzene-1,4-diol => 3-Demethylubiquinol. 5-Methoxy-2-methyl-3-(all-trans-polyprenyl)benzene-1,4-diol + Reduced acceptor + Oxygen <=> 3-Demethylubiquinol + Acceptor + H2O (R12067, EC 1.14.99.60). Catalysed by 3-demethoxyubiquinol 3-hydroxylase: FMM02_04305.
Step 9: 3-Demethylubiquinol => Ubiquinol. S-Adenosyl-L-methionine + 3-Demethylubiquinol <=> S-Adenosyl-L-homocysteine + Ubiquinol (R12657, EC 2.1.1.64). Catalysed by 2-polyprenyl-6-hydroxyphenyl methylase / 3-demethylubiquinone-9 3-methyltransferase: ubiG.

## Further reactions
Demethylmenaquinol => Menaquinol. Demethylmenaquinol + S-Adenosyl-L-methionine <=> Menaquinol + S-Adenosyl-L-homocysteine (R09736, EC 2.1.1.163). Catalysed by demethylmenaquinone methyltransferase / 2-methoxy-6-polyprenyl-1,4-benzoquinol methylase: FMM02_01800.
Links 2-Polyprenyl-3-methyl-6-methoxy-1,4-benzoquinone and 2-Polyprenyl-3-methyl-5-hydroxy-6-methoxy-1,4-benzoquinone. 2-Polyprenyl-3-methyl-6-methoxy-1,4-benzoquinone + Reduced acceptor + Oxygen <=> 2-Polyprenyl-3-methyl-5-hydroxy-6-methoxy-1,4-benzoquinone + Acceptor + H2O (R08775, EC 1.14.13.-). Catalysed by 3-demethoxyubiquinol 3-hydroxylase: FMM02_04305.
3-(4-Hydroxyphenyl)pyruvate => Homogentisate. 3-(4-Hydroxyphenyl)pyruvate + Oxygen <=> Homogentisate + CO2 (R02521, EC 1.13.11.27). Catalysed by 4-hydroxyphenylpyruvate dioxygenase: hppD (FMM02_06930).
2-Polyprenyl-6-methoxyphenol + Oxygen <=> 2-Polyprenyl-6-methoxy-1,4-benzoquinone + H2O (R08773, EC 1.14.13.-). Catalysed by 2-octaprenyl-6-methoxyphenol hydroxylase: FMM02_05880.
2-Polyprenyl-6-methoxy-1,4-benzoquinone + S-Adenosyl-L-methionine <=> 2-Polyprenyl-3-methyl-6-methoxy-1,4-benzoquinone + S-Adenosyl-L-homocysteine (R08774). Catalysed by demethylmenaquinone methyltransferase / 2-methoxy-6-polyprenyl-1,4-benzoquinol methylase: FMM02_01800.
